Organism: Zostera marina
Source: MapMan bin assignment (PLAZA 5.0)

TRM6-TRM61 adenosine-methyltransferase complex (2):
Zosma06g00340, Zosma05g31710

Guanosine-methyltransferase (2):
Zosma01g00850 Zosma04g20420

Guanosine-methyltransferase (1):
Zosma03g00090

Adenosine-methyltransferase (1):
Zosma01g37110

Cytidine-methyltransferase (2):
Zosma01g03330, Zosma06g19720

TRM7-TRM732/TRM734 cytidine/guanosine-methyltransferase complex (3):
Zosma01g29910, Zosma02g20770, Zosma03g19680

TRM8-TRM82 guanosine-methyltransferase complex (2):
Zosma01g11350, Zosma06g26360

TRM9-TRM112 uridine-methyltransferase complex (2):
Zosma01g29730, Zosma04g23110

TRM11-TRM112 guanosine-methyltransferase complex (2):
Zosma01g41730, Zosma04g23110

Guanosine-methyltransferase (1):
Zosma06g22560

Uridine-methyltransferase (2):
Zosma01g38900, Zosma05g00940

Guanosine-methyltransferase (1):
Zosma06g10590

Cytidine-methyltransferase (1):
Zosma06g04360

MapMan bin: RNA processing > RNA modification > tRNA methylation
Identifier: 16.5.7
Parent bin: RNA processing > RNA modification
Child terms with annotated genes: RNA processing > RNA modification > tRNA methylation > TRM6-TRM61 tRNA adenosine-methyltransferase complex (2); RNA processing > RNA modification > tRNA methylation > tRNA guanosine-methyltransferase (TRM5) (2); RNA processing > RNA modification > tRNA methylation > tRNA guanosine-methyltransferase (TRM10) (1); RNA processing > RNA modification > tRNA methylation > tRNA adenosine-methyltransferase (TRM13) (1); RNA processing > RNA modification > tRNA methylation > tRNA cytidine-methyltransferase (TRM140) (2); RNA processing > RNA modification > tRNA methylation > TRM7-TRM732/TRM734 tRNA cytidine/guanosine-methyltransferase complex (3); RNA processing > RNA modification > tRNA methylation > TRM8-TRM82 tRNA guanosine-methyltransferase complex (2); RNA processing > RNA modification > tRNA methylation > TRM9-TRM112 tRNA uridine-methyltransferase complex (2); RNA processing > RNA modification > tRNA methylation > TRM11-TRM112 tRNA guanosine-methyltransferase complex (2); RNA processing > RNA modification > tRNA methylation > tRNA guanosine-methyltransferase (TRM1) (1); RNA processing > RNA modification > tRNA methylation > tRNA uridine-methyltransferase (TRM2) (2); RNA processing > RNA modification > tRNA methylation > tRNA guanosine-methyltransferase (TRM3) (1); RNA processing > RNA modification > tRNA methylation > tRNA cytidine-methyltransferase (TRM4) (1)
